Mismatch repair - Flavobacterium cerinum
KEGG pathway fcu03430
Organism: Flavobacterium cerinum (Prokaryotes > Bacteria > Bacteroidota > Flavobacterium)
Genes are placed on KEGG's reference pathway by orthology. The organism may not use every step.
Class: Genetic Information Processing > Replication and repair

DNA mismatch repair (MMR) is a highly conserved biological pathway that plays a key role in maintaining genomic stability. MMR corrects DNA mismatches generated during DNA replication, thereby preventing mutations from becoming permanent in dividing cells. MMR also suppresses homologous recombination and was recently shown to play a role in DNA damage signaling. Defects in MMR are associated with genome-wide instability, predisposition to certain types of cancer including HNPCC, resistance to certain chemotherapeutic agents, and abnormalities in meiosis and sterility in mammalian systems. The Escherichia coli MMR pathway has been extensively studied and is well characterized. In E. coli, the mismatch-activated MutS-MutL-ATP complex licenses MutH to incise the nearest unmethylated GATC sequence. UvrD and an exonuclease generate a gap. This gap is filled by pol III and DNA ligase. The GATC sites are then methylated by Dam. Several human MMR proteins have been identified based on their homology to E. coli MMR proteins. These include human homologs of MutS and MutL. Although E. coli MutS and MutL proteins are homodimers, human MutS and MutL homologs are heterodimers. The role of hemimethylated dGATC sites as a signal for strand discrimination is not conserved from E. coli to human. Human MMR is presumed to be nick-directed in vivo, and is thought to discriminate daughter and template strands using a strand-specific nick.

Genes
mutS (NOX80_06130): DNA mismatch repair protein MutS [K03555]
NOX80_15290: DNA mismatch repair protein MutS [K07456]
mutL (NOX80_08020): DNA mismatch repair endonuclease MutL [K03572]
NOX80_14545: UvrD-helicase domain-containing protein [K03657; EC 5.6.2.4]
recJ (NOX80_02340): single-stranded-DNA-specific exonuclease RecJ [K07462; EC 3.1.-.-]
ssb (NOX80_02775): single-stranded DNA-binding protein [K03111]
ssb (NOX80_05255): single-stranded DNA-binding protein [K03111]
dnaE (NOX80_01555): DNA polymerase III subunit alpha [K02337; EC 2.7.7.7]
dnaN (NOX80_12500): DNA polymerase III subunit beta [K02338; EC 2.7.7.7]
dnaX (NOX80_12830): DNA polymerase III subunit gamma/tau [K02343; EC 2.7.7.7]
holA (NOX80_14520): DNA polymerase III subunit delta [K02340; EC 2.7.7.7]
NOX80_03730: DNA polymerase III subunit delta' [K02341; EC 2.7.7.7]
NOX80_08520: 3'-5' exonuclease [K02342; EC 2.7.7.7]
NOX80_13215: 3'-5' exonuclease [K02342; EC 2.7.7.7]
NOX80_17285: exonuclease domain-containing protein [K02342; EC 2.7.7.7]
ligA (NOX80_17390): NAD-dependent DNA ligase LigA [K01972; EC 6.5.1.2]
NOX80_07865: Dam family site-specific DNA-(adenine-N6)-methyltransferase [K06223; EC 2.1.1.72]
NOX80_18330: DNA adenine methylase [K06223; EC 2.1.1.72]
